# Carbapenem biosynthesis - Pseudoduganella plicata
KEGG pathway mpli00332
Organism: Pseudoduganella plicata (Prokaryotes > Bacteria > Betaproteobacteria > Pseudoduganella)
Projected from a reference pathway through KEGG orthologs, so not all of it need apply to this organism.
Class: Metabolism > Biosynthesis of other secondary metabolites

[Reactions]
L-Glutamate => L-Glutamyl 5-phosphate. ATP + L-Glutamate <=> ADP + L-Glutamyl 5-phosphate (R00239, EC 2.7.2.11). Catalysed by glutamate 5-kinase: E1742_21750.
L-Glutamyl 5-phosphate => L-Glutamate 5-semialdehyde. L-Glutamate 5-semialdehyde + Orthophosphate + NADP+ <=> L-Glutamyl 5-phosphate + NADPH + H+ (R03313, EC 1.2.1.41). Catalysed by glutamate-5-semialdehyde dehydrogenase: E1742_14085.
